UMP biosynthesis via salvage pathway in Alkalibacterium pelagium

Class: Pyrimidine metabolism. Proteins placed by automatic annotation (unreviewed entries).

Sub-pathway: UMP from uracil
Step 1 of 1: uracil phosphoribosyltransferase (EC 2.4.2.9). Genes: upp (SAMN04488099_101197, A0A1H7F5C2)
  UMP + diphosphate = 5-phospho-alpha-D-ribose 1-diphosphate + uracil [RHEA:13017]

Sub-pathway: UMP from uridine
Step 1 of 1: uridine/cytidine kinase (EC 2.7.1.48). Genes: udk (SAMN04488099_102225, A0A1H7GPZ2)
  uridine + ATP = UMP + ADP + H(+) [RHEA:16825]
  cytidine + ATP = CMP + ADP + H(+) [RHEA:24674]
